Glycine biosynthesis in Caldilinea aerophila DSM 14535 = NBRC 104270

Class: Amino-acid biosynthesis. Proteins placed by automatic annotation (unreviewed entries).

Sub-pathway: glycine from L-serine
Step 1 of 1: glycine hydroxymethyltransferase (EC 2.1.2.1). Genes: glyA (CLDAP_02920, I0HZ94)
  (6R)-5,10-methylene-5,6,7,8-tetrahydrofolate + glycine + H2O = (6S)-5,6,7,8-tetrahydrofolate + L-serine [RHEA:15481]
